A KEGG organism pathway
Organism: Poseidonibacter lekithochrous (Prokaryotes > Bacteria > Campylobacterota > Poseidonibacter)
Genes are placed on KEGG's reference pathway by orthology. The organism may not use every step.

Reaction sequence 1:
(1) Oxaloacetate + Acetyl-CoA <=> Citrate. Citrate + CoA <=> Acetyl-CoA + H2O + Oxaloacetate (R00351, EC 2.3.3.1, 2.3.3.5). Catalysed by citrate synthase: ALEK_2970; 2-methylcitrate synthase: prpC (ALEK_3022).
(2) Citrate <=> Isocitrate. Citrate <=> cis-Aconitate + H2O (R01325, EC 4.2.1.3). Catalysed by aconitate hydratase 2 / 2-methylisocitrate dehydratase: acnB (ALEK_1478); aconitate hydratase A / 2-methylisocitrate dehydratase: acnA (ALEK_2188). Then: Isocitrate <=> cis-Aconitate + H2O (R01900, EC 4.2.1.3). Catalysed by aconitate hydratase 2 / 2-methylisocitrate dehydratase: acnB; aconitate hydratase A / 2-methylisocitrate dehydratase: acnA. Alternatively: Citrate <=> Isocitrate (R01324, EC 4.2.1.3). Catalysed by aconitate hydratase 2 / 2-methylisocitrate dehydratase: acnB; aconitate hydratase A / 2-methylisocitrate dehydratase: acnA.
(3) Isocitrate => 2-Oxoglutarate. Isocitrate + NADP+ <=> Oxalosuccinate + NADPH + H+ (R01899, EC 1.1.1.42). Catalysed by isocitrate dehydrogenase: icd (ALEK_2123). Then: Oxalosuccinate <=> 2-Oxoglutarate + CO2 (R00268, EC 1.1.1.42). Catalysed by isocitrate dehydrogenase: icd. Alternatively: Isocitrate + NADP+ <=> 2-Oxoglutarate + CO2 + NADPH + H+ (R00267, EC 1.1.1.42). Catalysed by isocitrate dehydrogenase: icd.

Reaction sequence 2 (genes listed for only part of it):
(1) Acetyl-CoA + Oxaloacetate <=> Citrate. Reaction R00351 (ALEK_2970, prpC), as in step 1 of reaction sequence 1.
(2) Citrate <=> Isocitrate. Reaction R01325 (acnB, acnA), as in step 2 of reaction sequence 1. Then: Reaction R01900 (acnB, acnA), as in step 2 of reaction sequence 1. Alternatively: Reaction R01324 (acnB, acnA), as in step 2 of reaction sequence 1.
(3) Isocitrate => 2-Oxoglutarate. Reaction R01899 (icd), as in step 3 of reaction sequence 1. Then: Reaction R00268 (icd), as in step 3 of reaction sequence 1. Alternatively: Reaction R00267 (icd), as in step 3 of reaction sequence 1.
(4) 2-Oxoglutarate + Enzyme N6-(lipoyl)lysine => [Dihydrolipoyllysine-residue succinyltransferase] S-succinyldihydrolipoyllysine. Reaction R00621 then R03316 or R01700. No gene is listed for this step.
(5) [Dihydrolipoyllysine-residue succinyltransferase] S-succinyldihydrolipoyllysine <=> Succinyl-CoA + Enzyme N6-(dihydrolipoyl)lysine. Reaction R02570. No gene is listed for this step.
(6) Enzyme N6-(dihydrolipoyl)lysine <=> Enzyme N6-(lipoyl)lysine. Reaction R07618. No gene is listed for this step.
- Alternative to steps 4-5: 2-Oxoglutarate <=> Succinyl-CoA. 2 Reduced ferredoxin + Succinyl-CoA + CO2 + 2 H+ <=> 2 Oxidized ferredoxin + 2-Oxoglutarate + CoA (R01197, EC 1.2.7.11, 1.2.7.3). Catalysed by 2-oxoglutarate/2-oxoacid ferredoxin oxidoreductase subunit alpha: oorA (ALEK_2475); 2-oxoglutarate/2-oxoacid ferredoxin oxidoreductase subunit beta: oorB (ALEK_2476); 2-oxoglutarate ferredoxin oxidoreductase subunit delta: oorD (ALEK_2474); 2-oxoglutarate ferredoxin oxidoreductase subunit gamma: oorC (ALEK_2477).
(7) Succinyl-CoA <=> Succinate. Reaction R00405 or R00432 or R00727 or R10343. No gene is listed for this step.
(8) Succinate <=> Fumarate. Quinone + Succinate <=> Hydroquinone + Fumarate (R02164, EC 1.3.5.1). Catalysed by succinate dehydrogenase flavoprotein subunit: frdA (ALEK_2980); succinate dehydrogenase iron-sulfur subunit: frdB (ALEK_2981); succinate dehydrogenase subunit C: frdC (ALEK_2979).
(9) Fumarate <=> (S)-Malate. (S)-Malate <=> Fumarate + H2O (R01082, EC 4.2.1.2). Catalysed by fumarate hydratase, class I: fumA (ALEK_2816); fumarate hydratase, class II: fumC (ALEK_1470).
(10) (S)-Malate => Oxaloacetate. (S)-Malate + NAD+ <=> Oxaloacetate + NADH + H+ (R00342, EC 1.1.1.37). Catalysed by malate dehydrogenase: mdh (ALEK_2124). Alternatively: (S)-Malate + Quinone <=> Oxaloacetate + Hydroquinone (R00361, EC 1.1.5.4). Catalysed by malate dehydrogenase (quinone): mqo (ALEK_0786).

Further reactions:
- Pyruvate <=> Acetyl-CoA. 2 Reduced ferredoxin + Acetyl-CoA + CO2 + 2 H+ <=> 2 Oxidized ferredoxin + Pyruvate + CoA (R01196, EC 1.2.7.1, 1.2.7.11). Catalysed by pyruvate ferredoxin oxidoreductase alpha subunit: porA (ALEK_0218); pyruvate ferredoxin oxidoreductase beta subunit: porB (ALEK_0217); pyruvate ferredoxin oxidoreductase delta subunit: porD (ALEK_0219); pyruvate ferredoxin oxidoreductase gamma subunit: porG (ALEK_0220); 2-oxoglutarate/2-oxoacid ferredoxin oxidoreductase subunit alpha: oorA; 2-oxoglutarate/2-oxoacid ferredoxin oxidoreductase subunit beta: oorB.
- Oxaloacetate => Phosphoenolpyruvate. ATP + Oxaloacetate <=> ADP + Phosphoenolpyruvate + CO2 (R00341, EC 4.1.1.49). Catalysed by phosphoenolpyruvate carboxykinase (ATP): pckA (ALEK_1827).
- Pyruvate => Oxaloacetate. ATP + Pyruvate + HCO3- <=> ADP + Orthophosphate + Oxaloacetate (R00344, EC 6.4.1.1). Catalysed by pyruvate carboxylase subunit B: oadA (ALEK_1829).

Compounds on the reference map, across all species:
Pyruvate; Acetyl-CoA; 2-Oxoglutarate; Oxaloacetate; Succinate; Thiamin diphosphate; Phosphoenolpyruvate; Succinyl-CoA; Fumarate; (S)-Malate; Citrate; Isocitrate; cis-Aconitate; 2-(alpha-Hydroxyethyl)thiamine diphosphate; Oxalosuccinate; 3-Carboxy-1-hydroxypropyl-ThPP; Enzyme N6-(lipoyl)lysine; Enzyme N6-(dihydrolipoyl)lysine; [Dihydrolipoyllysine-residue succinyltransferase] S-succinyldihydrolipoyllysine; [Dihydrolipoyllysine-residue acetyltransferase] S-acetyldihydrolipoyllysine

The pathway described above: Citrate cycle (TCA cycle) - Poseidonibacter lekithochrous
KEGG pathway alk00020
Class: Metabolism > Carbohydrate metabolism

The citrate cycle (TCA cycle, Krebs cycle) is an important aerobic pathway for the final steps of the oxidation of carbohydrates and fatty acids. The cycle starts with acetyl-CoA, the activated form of acetate, derived from glycolysis and pyruvate oxidation for carbohydrates and from beta oxidation of fatty acids. The two-carbon acetyl group in acetyl-CoA is transferred to the four-carbon compound of oxaloacetate to form the six-carbon compound of citrate. In a series of reactions two carbons in citrate are oxidized to CO2 and the reaction pathway supplies NADH for use in the oxidative phosphorylation and other metabolic processes. The pathway also supplies important precursor metabolites including 2-oxoglutarate. At the end of the cycle the remaining four-carbon part is transformed back to oxaloacetate. According to the genome sequence data, many organisms seem to lack genes for the full cycle, but contain genes for specific segments.

Modules complete in this genome:
- Citrate cycle, first carbon oxidation, oxaloacetate => 2-oxoglutarate (M00010)
- Gluconeogenesis, oxaloacetate => fructose-6P (M00003)
- Pyruvate oxidation, pyruvate => acetyl-CoA (M00307)

Related pathways:
- Glycolysis / Gluconeogenesis; Ascorbate and aldarate metabolism; Fatty acid biosynthesis; Fatty acid degradation; Oxidative phosphorylation; Arginine biosynthesis; Alanine, aspartate and glutamate metabolism; Valine, leucine and isoleucine degradation; Tyrosine metabolism; D-Amino acid metabolism; Glyoxylate and dicarboxylate metabolism
